# Cysteine and methionine metabolism - Wansuia hejianensis
KEGG pathway whj00270
Organism: Wansuia hejianensis (Prokaryotes > Bacteria > Clostridia > Wansuia)
Projected from a reference pathway through KEGG orthologs, so not all of it need apply to this organism.
Class: Metabolism > Amino acid metabolism

Cysteine biosynthesis, serine => cysteine (module M00021, complete in this genome)
(1) L-Serine <=> O-Acetyl-L-serine. L-Serine + Acetyl-CoA <=> O-Acetyl-L-serine + CoA (R00586, EC 2.3.1.30). Catalysed by serine O-acetyltransferase: H9Q79_16860.
(2) O-Acetyl-L-serine + Hydrogen sulfide => L-Cysteine. O-Acetyl-L-serine + Hydrogen sulfide <=> L-Cysteine + Acetate (R00897, EC 2.5.1.47). Catalysed by cysteine synthase: cysK (H9Q79_07190), cysK (H9Q79_11095), cysK (H9Q79_16370).

Methionine biosynthesis, aspartate => homoserine => methionine (module M00017, partly present)
(1) L-Aspartate => 4-Phospho-L-aspartate. ATP + L-Aspartate <=> ADP + 4-Phospho-L-aspartate (R00480, EC 2.7.2.4). Catalysed by aspartate kinase: H9Q79_05555.
(2) 4-Phospho-L-aspartate => L-Aspartate 4-semialdehyde. L-Aspartate 4-semialdehyde + Orthophosphate + NADP+ <=> 4-Phospho-L-aspartate + NADPH + H+ (R02291, EC 1.2.1.11). Catalysed by aspartate-semialdehyde dehydrogenase: asd (H9Q79_02550).
(3) L-Aspartate 4-semialdehyde <=> L-Homoserine. L-Homoserine + NAD+ <=> L-Aspartate 4-semialdehyde + NADH + H+ (R01773, EC 1.1.1.3). Catalysed by homoserine dehydrogenase: H9Q79_02170, H9Q79_15060. Alternatively: L-Homoserine + NADP+ <=> L-Aspartate 4-semialdehyde + NADPH + H+ (R01775, EC 1.1.1.3). Catalysed by homoserine dehydrogenase: H9Q79_02170, H9Q79_15060.
(4) L-Homoserine <=> O-Succinyl-L-homoserine. Succinyl-CoA + L-Homoserine <=> CoA + O-Succinyl-L-homoserine (R01777, EC 2.3.1.46). Catalysed by homoserine O-succinyltransferase/O-acetyltransferase: metA (H9Q79_06370).
(5) O-Succinyl-L-homoserine => L-Cystathionine. Reaction R03260. No gene is listed for this step.
(6) From the product of step 3: L-Homoserine => O-Phospho-L-homoserine. Reaction R01771. No gene is listed for this step.
(7) O-Phospho-L-homoserine => L-Cystathionine. Reaction R13363. No gene is listed for this step.
(8) L-Cystathionine => L-Homocysteine. Reaction R01286. No gene is listed for this step.
(9) L-Homocysteine => L-Methionine. Reaction R00946 or R04405. No gene is listed for this step.

Cysteine biosynthesis, methionine => cysteine (module M00609, partly present)
(1) L-Methionine => S-Adenosyl-L-methionine. Orthophosphate + Diphosphate + S-Adenosyl-L-methionine <=> ATP + L-Methionine + H2O (R00177, EC 2.5.1.6). Catalysed by S-adenosylmethionine synthetase: H9Q79_14460.
(2) S-Adenosyl-L-methionine => S-Adenosyl-L-homocysteine. Reaction R10404. No gene is listed for this step.
(3) S-Adenosyl-L-homocysteine => S-Ribosyl-L-homocysteine. S-Adenosyl-L-homocysteine + H2O <=> S-Ribosyl-L-homocysteine + Adenine (R00194, EC 3.2.2.9). Catalysed by adenosylhomocysteine nucleosidase: H9Q79_13115.
(4) S-Ribosyl-L-homocysteine => L-Homocysteine. S-Ribosyl-L-homocysteine <=> (S)-4,5-Dihydroxypentane-2,3-dione + L-Homocysteine (R01291, EC 4.4.1.21). Catalysed by S-ribosylhomocysteine lyase: H9Q79_07080.
(5) L-Homocysteine => L-Cystathionine. Reaction R10305. No gene is listed for this step.
(6) L-Cystathionine <=> L-Cysteine. Reaction R01001. No gene is listed for this step.

Further reactions
* S-Adenosylmethioninamine => 5'-Methylthioadenosine. S-Adenosylmethioninamine + Putrescine <=> 5'-Methylthioadenosine + Spermidine (R01920, EC 2.5.1.16). Catalysed by spermidine synthase: speE (H9Q79_07285).
* 5'-Methylthioadenosine => 5-Methylthio-D-ribose. 5'-Methylthioadenosine + H2O <=> Adenine + 5-Methylthio-D-ribose (R01401, EC 3.2.2.9). Catalysed by adenosylhomocysteine nucleosidase: H9Q79_13115.
* 5-Methylthio-D-ribose => S-Methyl-5-thio-D-ribose 1-phosphate. ATP + 5-Methylthio-D-ribose <=> ADP + S-Methyl-5-thio-D-ribose 1-phosphate (R04143, EC 2.7.1.100). Catalysed by 5-methylthioribose kinase: H9Q79_03520.
* 5'-Methylthioadenosine => S-Methyl-5-thio-D-ribose 1-phosphate. 5'-Methylthioadenosine + Orthophosphate <=> Adenine + S-Methyl-5-thio-D-ribose 1-phosphate (R01402, EC 2.4.2.28). Catalysed by purine-nucleoside/S-methyl-5'-thioadenosine phosphorylase / adenosine deaminase: pgeF (H9Q79_03090).
* S-Methyl-5-thio-D-ribose 1-phosphate <=> S-Methyl-5-thio-D-ribulose 1-phosphate (R04420, EC 5.3.1.23). Catalysed by methylthioribose-1-phosphate isomerase: mtnA (H9Q79_03525).
* S-Adenosyl-L-methionine => S-Adenosyl-L-homocysteine. S-Adenosyl-L-methionine + DNA cytosine <=> S-Adenosyl-L-homocysteine + 5-Methylcytosine in DNA (R04858, EC 2.1.1.37). Catalysed by DNA (cytosine-5)-methyltransferase 1: H9Q79_13360.
* Methanethiol => L-Methionine. O-Acetyl-L-homoserine + Methanethiol <=> L-Methionine + Acetate (R00651, EC 2.5.1.49). Catalysed by O-acetylhomoserine (thiol)-lyase: H9Q79_07195, H9Q79_16490.
* L-Homoserine => O-Acetyl-L-homoserine. Acetyl-CoA + L-Homoserine <=> CoA + O-Acetyl-L-homoserine (R01776, EC 2.3.1.31). Catalysed by homoserine O-succinyltransferase/O-acetyltransferase: metA.
* O-Acetyl-L-homoserine => L-Homocysteine. O-Acetyl-L-homoserine + Hydrogen sulfide <=> L-Homocysteine + Acetate (R01287, EC 2.5.1.49). Catalysed by O-acetylhomoserine (thiol)-lyase: H9Q79_07195, H9Q79_16490.
* O-Acetyl-L-homoserine => L-Homocysteine. O-Acetyl-L-homoserine + Thiosulfate + Thioredoxin + H+ <=> L-Homocysteine + Sulfite + Thioredoxin disulfide + Acetate (R02026). Catalysed by O-acetylhomoserine (thiol)-lyase: H9Q79_07195, H9Q79_16490.
* 2-Oxobutanoate <=> (S)-2-Aminobutanoate. (S)-2-Aminobutanoate + 2-Oxoglutarate <=> 2-Oxobutanoate + L-Glutamate (R10991, EC 2.6.1.42). Catalysed by branched-chain amino acid aminotransferase: H9Q79_05585.
* (S)-2-Aminobutanoate => gamma-L-Glutamyl-L-2-aminobutyrate. ATP + L-Glutamate + (S)-2-Aminobutanoate <=> ADP + Orthophosphate + gamma-L-Glutamyl-L-2-aminobutyrate (R10993, EC 6.3.2.2). Catalysed by glutamate---cysteine ligase: H9Q79_02970.
* 3-Sulfino-L-alanine => 3-Sulfinylpyruvate. 3-Sulfino-L-alanine + 2-Oxoglutarate <=> 3-Sulfinylpyruvate + L-Glutamate (R02619, EC 2.6.1.1). Catalysed by aspartate aminotransferase: H9Q79_03375, H9Q79_12495; aspartate aminotransferase: H9Q79_15495.
* Mercaptopyruvate => 3-Mercaptolactate. 3-Mercaptolactate + NAD+ <=> Mercaptopyruvate + NADH + H+ (R03104, EC 1.1.1.27). Catalysed by L-lactate dehydrogenase: H9Q79_07045.
* L-Cysteine <=> Mercaptopyruvate. L-Cysteine + 2-Oxoglutarate <=> Mercaptopyruvate + Glutamate (R00896, EC 2.6.1.1). Catalysed by aspartate aminotransferase: H9Q79_03375, H9Q79_12495; aspartate aminotransferase: H9Q79_15495.
* L-Cysteate <=> 3-Sulfopyruvate. L-Cysteate + 2-Oxoglutarate <=> 3-Sulfopyruvate + L-Glutamate (R02433, EC 2.6.1.1). Catalysed by aspartate aminotransferase: H9Q79_03375, H9Q79_12495; aspartate aminotransferase: H9Q79_15495.
* L-Serine => Dehydroalanine. L-Serine <=> Dehydroalanine + H2O (R00590, EC 4.3.1.17). Catalysed by L-serine dehydratase: H9Q79_11020.
* O-Phospho-L-serine <=> 3-Phosphonooxypyruvate. O-Phospho-L-serine + 2-Oxoglutarate <=> 3-Phosphonooxypyruvate + L-Glutamate (R04173, EC 2.6.1.52). Catalysed by phosphoserine aminotransferase: serC (H9Q79_02030).
* 3-Phosphonooxypyruvate <=> 3-Phospho-D-glycerate. 3-Phospho-D-glycerate + NAD+ <=> 3-Phosphonooxypyruvate + NADH + H+ (R01513, EC 1.1.1.95). Catalysed by D-3-phosphoglycerate dehydrogenase / 2-oxoglutarate reductase: H9Q79_02035.
* O-Phospho-L-serine => L-Cysteine. O-Phospho-L-serine + Hydrogen sulfide <=> L-Cysteine + Orthophosphate (R07274, EC 2.5.1.47). Catalysed by cysteine synthase: cysK.

Modules complete in this genome
* Cysteine biosynthesis, serine => cysteine (M00021)
